A KEGG organism pathway
Organism: Riemerella anatipestifer ATCC 11845 = DSM 15868 (Prokaryotes > Bacteria > Bacteroidota > Riemerella)
The steps and any description are KEGG's general ones. This genome's genes are matched to them by orthology.

Genes
  Riean_0841: endonuclease III [K10773; EC 3.2.2.-, 4.2.99.18]
  Riean_1710: Uracil-DNA glycosylase [K03648; EC 3.2.2.27]
  Riean_1557: A/G-specific adenine glycosylase [K03575; EC 3.2.2.31]
  Riean_0237: DNA-3-methyladenine glycosylase I [K01246; EC 3.2.2.20]
  Riean_0602: exodeoxyribonuclease III Xth [K01142; EC 3.1.11.2]
  Riean_0209: DNA polymerase I [K02335; EC 2.7.7.7]
  Riean_0866: exonuclease RecJ [K07462; EC 3.1.-.-]
  Riean_1605: DNA ligase, NAD-dependent [K01972; EC 6.5.1.2]

The pathway described above: Base excision repair - Riemerella anatipestifer ATCC 11845 = DSM 15868
KEGG pathway ran03410
Class: Genetic Information Processing > Replication and repair
